Pyridoxine 5'-phosphate biosynthesis in Monopterus albus

Class: Cofactor biosynthesis. Proteins placed by automatic annotation (unreviewed entries).

Sub-pathway: pyridoxine 5'-phosphate from D-erythrose 4-phosphate
Step 3 of 5: phosphoserine transaminase (EC 2.6.1.52). Genes: ENSMALG00000001243.1 (A0A3Q3ICT5)
  4-(phosphooxy)-L-threonine + 2-oxoglutarate = (R)-3-hydroxy-2-oxo-4-phosphooxybutanoate + L-glutamate [RHEA:16573]
  O-phospho-L-serine + 2-oxoglutarate = 3-phosphooxypyruvate + L-glutamate [RHEA:14329]
